Clusters of the STRING functional association network
Organism: Arachis hypogaea
Each line gives the genes, then the name.

Ahy_A09g041646, Ahy_B10g103106, Ahy_B09g094651, Ahy_B08g093597, Ahy_B07g088536, Ahy_B06g080168, Ahy_B06g080440, Ahy_B06g083305, Ahy_B05g078951, Ahy_B05g078978, Ahy_B04g069761, Ahy_B02g057460, Ahy_B02g060530, Ahy_A09g046319, Ahy_A07g031970, Ahy_A07g036770, Ahy_A06g025937, Ahy_A02g009338, Ahy_A05g025162, Ahy_A04g017457, Ahy_A03g013175, Ahy_A03g016481, Ahy_A03g016796, Ahy_A03g016789, Ahy_A02g006711 -> Cytosolic large ribosomal subunit
Ahy_A09g041646, Ahy_B09g094651, Ahy_B08g093597, Ahy_B07g088536, Ahy_B06g080168, Ahy_B06g080440, Ahy_B06g083305, Ahy_B05g078951, Ahy_B05g078978, Ahy_B04g069761, Ahy_B02g057460, Ahy_A09g046319, Ahy_A07g036770, Ahy_A06g025937, Ahy_A02g009338, Ahy_A04g017457, Ahy_A03g013175, Ahy_A03g016481, Ahy_A03g016789, Ahy_A02g006711 -> Cytosolic large ribosomal subunit
Ahy_A09g041646, Ahy_B09g094651, Ahy_B08g093597, Ahy_B07g088536, Ahy_B06g080168, Ahy_B06g080440, Ahy_B05g078951, Ahy_B04g069761, Ahy_B02g057460, Ahy_A09g046319, Ahy_A06g025937, Ahy_A03g013175, Ahy_A03g016481, Ahy_A03g016789, Ahy_A02g006711 -> Cytosolic large ribosomal subunit
Ahy_B09g094651, Ahy_B08g093597, Ahy_B07g088536, Ahy_B06g080168, Ahy_B06g080440, Ahy_B05g078951, Ahy_B04g069761, Ahy_B02g057460, Ahy_A06g025937, Ahy_A03g016789 -> Mixed, incl. Ribosomal protein L14, and Ribosomal protein L23
Ahy_B09g094651, Ahy_B08g093597, Ahy_B06g080168, Ahy_B02g057460, Ahy_A03g016789 -> Mixed, incl. Ribosomal protein L14, and Ribosomal protein L23
Ahy_B10g104416, Ahy_B09g096107, Ahy_B09g096832, Ahy_B09g098635, Ahy_B06g083525, Ahy_B06g083707, Ahy_B05g074091, Ahy_B03g064043, Ahy_B03g067164, Ahy_B01g052473, Ahy_B01g057125, Ahy_A10g048814, Ahy_A08g040640, Ahy_A06g026680, Ahy_A04g020272, Ahy_A04g021232, Ahy_A03g010797, Ahy_A03g010807, Ahy_A03g011544, Ahy_A03g013881, Ahy_A02g005475, Ahy_A01g002651, Ahy_A01g004643 -> Cytosolic small ribosomal subunit
Ahy_B09g096107, Ahy_B09g096832, Ahy_B06g083707, Ahy_B05g074091, Ahy_B03g064043, Ahy_B03g067164, Ahy_B01g052473, Ahy_B01g057125, Ahy_A10g048814, Ahy_A08g040640, Ahy_A03g010797, Ahy_A03g010807, Ahy_A03g011544, Ahy_A02g005475, Ahy_A01g004643 -> Cytosolic small ribosomal subunit
Ahy_B09g096107, Ahy_B09g096832, Ahy_B06g083707, Ahy_B05g074091, Ahy_B03g064043, Ahy_B01g052473, Ahy_B01g057125, Ahy_A08g040640, Ahy_A03g010807, Ahy_A02g005475 -> Mixed, incl. Ribosomal protein S27a, and Ribosomal protein S23, eukaryotic/archaeal
Ahy_B09g096107, Ahy_B06g083707, Ahy_B03g064043, Ahy_A08g040640, Ahy_A02g005475 -> Mixed, incl. Ribosomal protein S27a, and Ribosomal protein S23, eukaryotic/archaeal
Ahy_B08g094409, Ahy_A05g023340, Ahy_B03g068438, Ahy_B01g055830, Ahy_A10g051299, Ahy_A08g038364, Ahy_A07g035885, Ahy_A07g037339, Ahy_A06g029222, Ahy_A05g024798 -> Mixed, incl. Ribosomal_L31e, and Ribosomal protein L28e
Ahy_B08g094409, Ahy_A05g023340, Ahy_B01g055830, Ahy_A10g051299, Ahy_A07g037339 -> Mixed, incl. Ribosomal_L31e, and Ribosomal protein L28e
Ahy_B08g089164, Ahy_B03g062820, Ahy_B02g058791, Ahy_B01g051574, Ahy_A09g045796, Ahy_A06g026851, Ahy_A05g024598 -> Mixed, incl. Plant calmodulin-binding domain, and Ribosomal protein L30e
Ahy_A01g001693, Ahy_A10g046948, Ahy_B09g096927, Ahy_B06g081169, Ahy_B05g076824, Ahy_B05g078641, Ahy_A10g048472, Ahy_A10g048735, Ahy_A10g051097, Ahy_A09g042673, Ahy_A06g026204, Ahy_A06g026381, Ahy_A06g027631, Ahy_A05g023014, Ahy_A03g012524, Ahy_A03g012680, Ahy_A02g005645, Ahy_A02g005651, Ahy_A02g008731, Ahy_A02g009160, Ahy_A02g009999 -> Cytosolic small ribosomal subunit, and Ribosomal S17
Ahy_A01g001693, Ahy_A10g046948, Ahy_B06g081169, Ahy_B05g076824, Ahy_B05g078641, Ahy_A10g048472, Ahy_A10g048735, Ahy_A10g051097, Ahy_A09g042673, Ahy_A06g026204, Ahy_A05g023014, Ahy_A03g012524, Ahy_A03g012680, Ahy_A02g005645, Ahy_A02g005651, Ahy_A02g009999 -> Cytosolic small ribosomal subunit
Ahy_B06g081169, Ahy_B05g076824, Ahy_A10g048735, Ahy_A10g051097, Ahy_A05g023014, Ahy_A03g012680 -> Mixed, incl. Ribosomal S24e conserved site, and Ribosomal protein S6, eukaryotic
Ahy_A01g001693, Ahy_A10g046948, Ahy_A09g042673, Ahy_A03g012524, Ahy_A02g005645 -> Mixed, incl. Ribosomal protein S4/S9, eukaryotic/archaeal, and RS4NT (NUC023) domain
Ahy_B09g098232, Ahy_B09g099614, Ahy_B08g091422, Ahy_B06g081003, Ahy_B06g084234, Ahy_B05g076489, Ahy_B04g073624, Ahy_B03g068041, Ahy_A10g048651, Ahy_A07g032293, Ahy_A07g036832, Ahy_A06g028248, Ahy_A04g017235, Ahy_A02g008663, Ahy_A01g004220 -> Mixed, incl. Ribosomal protein L7, eukaryotic, and BTB/POZ domain-containing protein At1g04390-like
Ahy_B09g099614, Ahy_B08g091422, Ahy_B06g084234, Ahy_B05g076489, Ahy_B04g073624, Ahy_B03g068041, Ahy_A06g028248, Ahy_A04g017235, Ahy_A02g008663, Ahy_A01g004220 -> Mixed, incl. BTB/POZ domain-containing protein At1g04390-like, and Elongation factor 1-gamma, plant
Ahy_B05g076489, Ahy_B03g068041, Ahy_A04g017235, Ahy_A02g008663, Ahy_A01g004220 -> Mixed, incl. Elongation factor 1-gamma, plant, and Ribosomal protein L3, domain 3, archaeal type superfamily
A0A444WMU3, Ahy_A07g031815, Ahy_B06g082758, Ahy_A05g024953, Ahy_B04g073179, Ahy_B03g062102, Ahy_B03g062458, Ahy_B02g058204, Ahy_B01g053022, Ahy_A07g036144 -> Mixed, incl. Ribosomal S17, and RS4NT (NUC023) domain
A0A444WMU3, Ahy_A07g031815, Ahy_B06g082758, Ahy_B04g073179, Ahy_B03g062458 -> Mixed, incl. RS4NT (NUC023) domain, and Ribosomal protein S5, eukaryotic/archaeal
Ahy_B09g100076, Ahy_B09g100152, Ahy_B08g089767, Ahy_B05g075421, Ahy_B05g079697, Ahy_B03g063663, Ahy_B03g065849, Ahy_A09g045820, Ahy_A06g028411, Ahy_A03g013866 -> Mixed, incl. Ribosomal protein S8e subdomain, eukaryotes, and Double-stranded telomeric DNA binding
Ahy_B09g100152, Ahy_B03g065849, Ahy_A09g045820, Ahy_A06g028411, Ahy_A03g013866 -> Mixed, incl. Ribosomal protein S8e subdomain, eukaryotes, and 40S ribosomal protein S1/3, eukaryotes
A0A444WUA6, Ahy_B10g104163, Ahy_B06g081494, Ahy_B05g073813, Ahy_B05g076006, Ahy_B04g069003, Ahy_B04g069428, Ahy_A02g008886, Ahy_B02g057475, Ahy_A10g049235, Ahy_A10g049837, Ahy_A07g032749, Ahy_A06g027060, Ahy_A06g027509, Ahy_A05g021790, Ahy_A05g022789, Ahy_A04g017107, Ahy_A04g017240, Ahy_A03g016014, Ahy_A02g005641, Ahy_A01g003170 -> Mixed, incl. Cytosolic small ribosomal subunit, and MRN-interacting protein
Ahy_B10g104163, Ahy_B06g081494, Ahy_B05g076006, Ahy_B04g069003, Ahy_B04g069428, Ahy_A02g008886, Ahy_B02g057475, Ahy_A10g049235, Ahy_A10g049837, Ahy_A07g032749, Ahy_A06g027509, Ahy_A05g021790, Ahy_A04g017107, Ahy_A04g017240, Ahy_A03g016014, Ahy_A02g005641 -> Mostly uncharacterized, incl. MRN-interacting protein, and U11-48K-like CHHC zinc finger
Ahy_B10g104163, Ahy_B05g076006, Ahy_B04g069003, Ahy_B04g069428, Ahy_A10g049837, Ahy_A07g032749, Ahy_A06g027509, Ahy_A04g017107, Ahy_A04g017240, Ahy_A03g016014 -> Mixed, incl. U11-48K-like CHHC zinc finger, and Ribosomal protein S3Ae, conserved site
Ahy_B10g104163, Ahy_B05g076006, Ahy_A10g049837, Ahy_A07g032749, Ahy_A04g017240 -> Mixed, incl. Ribosomal protein S19e, conserved site, and Plectin/S10 domain
Ahy_B10g106301, Ahy_B07g086287, Ahy_B02g058706, Ahy_A10g047204, Ahy_A08g041016, Ahy_A05g022348, Ahy_A04g021172, Ahy_A03g010611, Ahy_A03g014243, Ahy_A02g005521 -> Mixed, incl. 50S ribosomal protein uL4, and Ribosomal protein L15, bacterial-type
Ahy_B10g106301, Ahy_B02g058706, Ahy_A10g047204, Ahy_A04g021172, Ahy_A03g014243 -> Mixed, incl. 50S ribosomal protein uL4, and Ribosomal protein L15, bacterial-type
Ahy_B09g095484, Ahy_B06g081029, Ahy_B06g085103, Ahy_B05g076471, Ahy_B05g078796, Ahy_A10g050391 -> Mixed, incl. Glutamyl-tRNA synthetase, and Ribosomal protein L15, bacterial-type
Ahy_A03g010432, Ahy_B05g073771, Ahy_A05g021812, Ahy_A05g023267, Ahy_A02g008468 -> Mixed, incl. MRN-interacting protein, and Ribosomal protein S4, bacterial-type
Ahy_B09g098515, Ahy_B04g069966, Ahy_B03g066270, Ahy_A09g041638, Ahy_A06g028149, Ahy_A01g004620 -> Mixed, incl. Double-stranded telomeric DNA binding, and Ribosomal protein S12, bacterial-type
Ahy_B06g086064, Ahy_B02g059170, Ahy_A07g035972, Ahy_A06g029059, Ahy_A03g010636, Ahy_A02g009945 -> Mixed, incl. Glutamyl-tRNA synthetase, and Ribosomal protein L30/L30e
Ahy_B10g102921, Ahy_B09g096239, Ahy_B09g099323, Ahy_B03g065670, Ahy_A09g043928, Ahy_A08g038322, Ahy_A07g031216, Ahy_A04g020777, Ahy_A03g014923, Ahy_A02g007941 -> Mixed, incl. Ribosomal protein S8, and OST-HTH/LOTUS domain
Ahy_B10g102921, Ahy_B09g096239, Ahy_B03g065670, Ahy_A07g031216, Ahy_A04g020777 -> Mixed, incl. Ribosomal protein S8, and OST-HTH/LOTUS domain
Ahy_B09g095400, Ahy_B09g099212, Ahy_B09g099324, Ahy_B07g088754, Ahy_B03g064993, Ahy_B03g067089, Ahy_A10g048977, Ahy_A07g032280, Ahy_A04g019856, Ahy_A01g000508 -> Mixed, incl. RNA polymerase Rpb3/Rpb11 dimerisation domain, and 30S ribosomal protein S17
Ahy_B09g095400, Ahy_B07g088754, Ahy_B03g064993, Ahy_B03g067089, Ahy_A01g000508 -> Mixed, incl. 30S ribosomal protein S17, and OST-HTH/LOTUS domain
A0A444WNY9, Ahy_B01g052149, Ahy_A09g043818, Ahy_A08g040652, Ahy_A02g006572 -> Mixed, incl. Double-stranded telomeric DNA binding, and 30S ribosomal protein S17
Ahy_B06g080577, Ahy_B06g083996, Ahy_A09g045845, Ahy_A01g002244, Ahy_A01g002246 -> Mixed, incl. Ribosomal L25p family, and Photosystem I Ycf4, assembly
Ahy_B08g090883, Ahy_B05g077921, Ahy_B01g053468, Ahy_B01g053560, Ahy_A09g044747, Ahy_A02g008089, Ahy_A01g002346 -> Mixed, incl. Ribosomal protein L37ae, and SBDS protein, C-terminal domain
